Organism: Methanobacterium congolense. Proteins placed by automatic annotation (unreviewed entries).

Member: archaetidylinositol phosphate synthase (EC 2.7.8.39). Genes: MCBB_1640 (A0A1D3L3R5)
  CDP-2,3-bis-O-(phytanyl)-sn-glycerol + 1D-myo-inositol 3-phosphate = saturated 1-archaetidyl-1D-myo-inositol 3-phosphate + CMP + H(+) [RHEA:36823]

Pathway: phospholipid metabolism (lipid metabolism) in Methanobacterium congolense.
